Organism: Eutrema salsugineum
Source: PlantRegMap (part 3 of 5)
Method: promoter scan with the factor's binding motif, no further support

Genes with the motif in their promoter, continued:
Thhalv10005484m.g, Thhalv10011103m.g, Thhalv10011820m.g, Thhalv10009084m.g, Thhalv10006399m.g, Thhalv10008746m.g, Thhalv10019440m.g, Thhalv10015304m.g, Thhalv10024135m.g, Thhalv10021938m.g, Thhalv10006319m.g, Thhalv10023041m.g, Thhalv10006676m.g, Thhalv10007049m.g, Thhalv10027750m.g, Thhalv10019833m.g, Thhalv10026246m.g, Thhalv10027704m.g, Thhalv10017404m.g, Thhalv10009130m.g, Thhalv10019219m.g, Thhalv10021758m.g, Thhalv10027712m.g, Thhalv10021056m.g, Thhalv10020751m.g,
Thhalv10003562m.g, Thhalv10016790m.g, Thhalv10016045m.g, Thhalv10018044m.g, Thhalv10021250m.g, Thhalv10018778m.g, Thhalv10029013m.g, Thhalv10008898m.g, Thhalv10013883m.g, Thhalv10005585m.g, Thhalv10027363m.g, Thhalv10003908m.g, Thhalv10006404m.g, Thhalv10004842m.g, Thhalv10024169m.g, Thhalv10026553m.g, Thhalv10008232m.g, Thhalv10022557m.g, Thhalv10010908m.g, Thhalv10022949m.g, Thhalv10018219m.g, Thhalv10002537m.g, Thhalv10016025m.g, Thhalv10009657m.g, Thhalv10026256m.g,
Thhalv10026196m.g, Thhalv10015592m.g, Thhalv10016573m.g, Thhalv10002947m.g, Thhalv10022373m.g, Thhalv10024942m.g, Thhalv10023125m.g, Thhalv10015486m.g, Thhalv10024626m.g, Thhalv10011867m.g, Thhalv10019402m.g, Thhalv10007986m.g, Thhalv10015428m.g, Thhalv10004214m.g, Thhalv10001455m.g, Thhalv10012217m.g, Thhalv10012681m.g, Thhalv10028477m.g, Thhalv10024368m.g, Thhalv10004184m.g, Thhalv10005988m.g, Thhalv10016264m.g, Thhalv10002002m.g, Thhalv10019461m.g, Thhalv10002711m.g,
Thhalv10001286m.g, Thhalv10028027m.g, Thhalv10002849m.g, Thhalv10008382m.g, Thhalv10024922m.g, Thhalv10004621m.g, Thhalv10005956m.g, Thhalv10006958m.g, Thhalv10004060m.g, Thhalv10026872m.g, Thhalv10010889m.g, Thhalv10020569m.g, Thhalv10012835m.g, Thhalv10023175m.g, Thhalv10027548m.g, Thhalv10009105m.g, Thhalv10005907m.g, Thhalv10007228m.g, Thhalv10024902m.g, Thhalv10024266m.g, Thhalv10022886m.g, Thhalv10002494m.g, Thhalv10027784m.g, Thhalv10008084m.g, Thhalv10007576m.g,
Thhalv10003992m.g, Thhalv10017907m.g, Thhalv10025874m.g, Thhalv10009830m.g, Thhalv10020939m.g, Thhalv10016433m.g, Thhalv10024381m.g, Thhalv10010177m.g, Thhalv10018152m.g, Thhalv10007863m.g, Thhalv10020561m.g, Thhalv10001895m.g, Thhalv10028469m.g, Thhalv10022193m.g, Thhalv10001996m.g, Thhalv10022600m.g, Thhalv10024076m.g, Thhalv10024175m.g, Thhalv10001366m.g, Thhalv10026620m.g, Thhalv10006969m.g, Thhalv10007639m.g, Thhalv10000341m.g, Thhalv10000739m.g, Thhalv10008161m.g,
Thhalv10009821m.g, Thhalv10002844m.g, Thhalv10025023m.g, Thhalv10018300m.g, Thhalv10007353m.g, Thhalv10020270m.g, Thhalv10001520m.g, Thhalv10005903m.g, Thhalv10014071m.g, Thhalv10016533m.g, Thhalv10024773m.g, Thhalv10029211m.g, Thhalv10010967m.g, Thhalv10016421m.g, Thhalv10018296m.g, Thhalv10003661m.g, Thhalv10026747m.g, Thhalv10024578m.g, Thhalv10007007m.g, Thhalv10003718m.g, Thhalv10001128m.g, Thhalv10012027m.g, Thhalv10015708m.g, Thhalv10010606m.g, Thhalv10021653m.g,
Thhalv10026320m.g, Thhalv10025953m.g, Thhalv10027869m.g, Thhalv10021536m.g, Thhalv10017939m.g, Thhalv10028798m.g, Thhalv10021393m.g, Thhalv10019925m.g, Thhalv10015244m.g, Thhalv10005573m.g, Thhalv10028734m.g, Thhalv10023482m.g, Thhalv10000315m.g, Thhalv10013563m.g, Thhalv10025693m.g, Thhalv10007848m.g, Thhalv10008611m.g, Thhalv10004120m.g, Thhalv10016749m.g, Thhalv10012547m.g, Thhalv10010473m.g, Thhalv10002606m.g, Thhalv10021727m.g, Thhalv10021506m.g, Thhalv10016288m.g,
Thhalv10017348m.g, Thhalv10020697m.g, Thhalv10010354m.g, Thhalv10021826m.g, Thhalv10020072m.g, Thhalv10011225m.g, Thhalv10003370m.g, Thhalv10015543m.g, Thhalv10008181m.g, Thhalv10012160m.g, Thhalv10014509m.g, Thhalv10007754m.g, Thhalv10017751m.g, Thhalv10025641m.g, Thhalv10008738m.g, Thhalv10004440m.g, Thhalv10009117m.g, Thhalv10016718m.g, Thhalv10000372m.g, Thhalv10017748m.g, Thhalv10025691m.g, Thhalv10000273m.g, Thhalv10019747m.g, Thhalv10001666m.g, Thhalv10005566m.g,
Thhalv10013022m.g, Thhalv10021760m.g, Thhalv10027597m.g, Thhalv10022595m.g, Thhalv10024242m.g, Thhalv10025765m.g, Thhalv10012827m.g, Thhalv10017483m.g, Thhalv10025004m.g, Thhalv10007663m.g, Thhalv10001518m.g, Thhalv10008262m.g, Thhalv10006238m.g, Thhalv10013383m.g, Thhalv10019468m.g, Thhalv10015483m.g, Thhalv10028900m.g, Thhalv10005229m.g, Thhalv10018228m.g, Thhalv10017811m.g, Thhalv10016590m.g, Thhalv10012587m.g, Thhalv10006141m.g, Thhalv10020785m.g, Thhalv10016121m.g,
Thhalv10016800m.g, Thhalv10010198m.g, Thhalv10025197m.g, Thhalv10023948m.g, Thhalv10024529m.g, Thhalv10013321m.g, Thhalv10006862m.g, Thhalv10010387m.g, Thhalv10020246m.g, Thhalv10023219m.g, Thhalv10018537m.g, Thhalv10013551m.g, Thhalv10011859m.g, Thhalv10007516m.g, Thhalv10026788m.g, Thhalv10001042m.g, Thhalv10004663m.g, Thhalv10028675m.g, Thhalv10009388m.g, Thhalv10002661m.g, Thhalv10025657m.g, Thhalv10026192m.g, Thhalv10024167m.g, Thhalv10001917m.g, Thhalv10016258m.g,
Thhalv10018985m.g, Thhalv10021377m.g, Thhalv10008122m.g, Thhalv10013931m.g, Thhalv10012423m.g, Thhalv10020761m.g, Thhalv10025130m.g, Thhalv10024220m.g, Thhalv10012980m.g, Thhalv10015537m.g, Thhalv10017040m.g, Thhalv10015635m.g, Thhalv10003003m.g, Thhalv10024561m.g, Thhalv10006059m.g, Thhalv10005913m.g, Thhalv10026260m.g, Thhalv10017395m.g, Thhalv10005967m.g, Thhalv10007203m.g, Thhalv10001073m.g, Thhalv10007727m.g, Thhalv10018973m.g, Thhalv10014430m.g, Thhalv10002460m.g,
Thhalv10025685m.g, Thhalv10012062m.g, Thhalv10010459m.g, Thhalv10028815m.g, Thhalv10024200m.g, Thhalv10000741m.g, Thhalv10015597m.g, Thhalv10006647m.g, Thhalv10022126m.g, Thhalv10016089m.g, Thhalv10003978m.g, Thhalv10028621m.g, Thhalv10015276m.g, Thhalv10027196m.g, Thhalv10002613m.g, Thhalv10014333m.g, Thhalv10013594m.g, Thhalv10019245m.g, Thhalv10012774m.g, Thhalv10018377m.g, Thhalv10020317m.g, Thhalv10020745m.g, Thhalv10026358m.g, Thhalv10018513m.g, Thhalv10012662m.g,
Thhalv10005636m.g, Thhalv10019654m.g, Thhalv10024278m.g, Thhalv10028109m.g, Thhalv10020602m.g, Thhalv10026563m.g, Thhalv10018461m.g, Thhalv10018848m.g, Thhalv10016717m.g, Thhalv10004473m.g, Thhalv10027436m.g, Thhalv10025322m.g, Thhalv10019081m.g, Thhalv10017901m.g, Thhalv10002258m.g, Thhalv10015970m.g, Thhalv10005152m.g, Thhalv10007169m.g, Thhalv10023447m.g, Thhalv10024895m.g, Thhalv10002586m.g, Thhalv10014482m.g, Thhalv10019318m.g, Thhalv10001107m.g, Thhalv10006422m.g,
Thhalv10008662m.g, Thhalv10005158m.g, Thhalv10025408m.g, Thhalv10013747m.g, Thhalv10021715m.g, Thhalv10015694m.g, Thhalv10012564m.g, Thhalv10027306m.g, Thhalv10016346m.g, Thhalv10002571m.g, Thhalv10001702m.g, Thhalv10005618m.g, Thhalv10001085m.g, Thhalv10017196m.g, Thhalv10020876m.g, Thhalv10009879m.g, Thhalv10024594m.g, Thhalv10011541m.g, Thhalv10020791m.g, Thhalv10001939m.g, Thhalv10018633m.g, Thhalv10010904m.g, Thhalv10001483m.g, Thhalv10019675m.g, Thhalv10004073m.g,
Thhalv10014845m.g, Thhalv10008202m.g, Thhalv10005734m.g, Thhalv10005542m.g, Thhalv10013263m.g, Thhalv10021541m.g, Thhalv10006420m.g, Thhalv10013823m.g, Thhalv10014598m.g, Thhalv10002782m.g, Thhalv10005704m.g, Thhalv10024313m.g, Thhalv10010389m.g, Thhalv10014816m.g, Thhalv10026291m.g, Thhalv10003375m.g, Thhalv10018437m.g, Thhalv10019189m.g, Thhalv10026466m.g, Thhalv10026874m.g, Thhalv10006191m.g, Thhalv10009697m.g, Thhalv10004602m.g, Thhalv10008709m.g, Thhalv10009769m.g,
Thhalv10026122m.g, Thhalv10003910m.g, Thhalv10020287m.g, Thhalv10006337m.g, Thhalv10024989m.g, Thhalv10009883m.g, Thhalv10015623m.g, Thhalv10026559m.g, Thhalv10018600m.g, Thhalv10000981m.g, Thhalv10023868m.g, Thhalv10025066m.g, Thhalv10000723m.g, Thhalv10016575m.g, Thhalv10026566m.g, Thhalv10029450m.g, Thhalv10011817m.g, Thhalv10023055m.g, Thhalv10016542m.g, Thhalv10006944m.g, Thhalv10014406m.g, Thhalv10015074m.g, Thhalv10023365m.g, Thhalv10020748m.g, Thhalv10005597m.g,
Thhalv10010608m.g, Thhalv10011706m.g, Thhalv10019382m.g, Thhalv10013841m.g, Thhalv10018249m.g, Thhalv10005923m.g, Thhalv10003911m.g, Thhalv10029124m.g, Thhalv10019130m.g, Thhalv10016095m.g, Thhalv10016214m.g, Thhalv10022004m.g, Thhalv10010106m.g, Thhalv10011442m.g, Thhalv10000339m.g, Thhalv10024863m.g, Thhalv10013207m.g, Thhalv10002904m.g, Thhalv10001777m.g, Thhalv10021062m.g, Thhalv10002645m.g, Thhalv10006829m.g, Thhalv10025622m.g, Thhalv10002469m.g, Thhalv10013252m.g,
Thhalv10028616m.g, Thhalv10003648m.g, Thhalv10020133m.g, Thhalv10002804m.g, Thhalv10026665m.g, Thhalv10022374m.g, Thhalv10016241m.g, Thhalv10003112m.g, Thhalv10002553m.g, Thhalv10014871m.g, Thhalv10006338m.g, Thhalv10001101m.g, Thhalv10014864m.g, Thhalv10027274m.g, Thhalv10015798m.g, Thhalv10009729m.g, Thhalv10001400m.g, Thhalv10014520m.g, Thhalv10017510m.g, Thhalv10026829m.g, Thhalv10026862m.g, Thhalv10013410m.g, Thhalv10009681m.g, Thhalv10013638m.g, Thhalv10016156m.g,
Thhalv10005808m.g, Thhalv10008621m.g, Thhalv10015507m.g, Thhalv10008419m.g, Thhalv10011474m.g, Thhalv10012038m.g, Thhalv10004562m.g, Thhalv10020717m.g, Thhalv10007357m.g, Thhalv10015133m.g, Thhalv10018347m.g, Thhalv10018607m.g, Thhalv10025495m.g, Thhalv10005512m.g, Thhalv10009289m.g, Thhalv10009033m.g, Thhalv10016195m.g, Thhalv10025753m.g, Thhalv10008012m.g, Thhalv10028061m.g, Thhalv10024881m.g, Thhalv10011231m.g, Thhalv10020281m.g, Thhalv10012033m.g, Thhalv10019965m.g,
Thhalv10001525m.g, Thhalv10007803m.g, Thhalv10017417m.g, Thhalv10028500m.g, Thhalv10027158m.g, Thhalv10009993m.g, Thhalv10003454m.g, Thhalv10009232m.g, Thhalv10012216m.g, Thhalv10013195m.g, Thhalv10022844m.g, Thhalv10025458m.g, Thhalv10008436m.g, Thhalv10029429m.g, Thhalv10008191m.g, Thhalv10014122m.g, Thhalv10008661m.g, Thhalv10008923m.g, Thhalv10000328m.g, Thhalv10014028m.g, Thhalv10023720m.g, Thhalv10017889m.g, Thhalv10028259m.g, Thhalv10020781m.g, Thhalv10011622m.g,
Thhalv10006566m.g, Thhalv10013932m.g, Thhalv10025630m.g, Thhalv10003949m.g, Thhalv10003655m.g, Thhalv10025727m.g, Thhalv10007818m.g, Thhalv10022055m.g, Thhalv10023739m.g, Thhalv10012604m.g, Thhalv10009361m.g, Thhalv10008575m.g, Thhalv10027968m.g, Thhalv10011154m.g, Thhalv10021397m.g, Thhalv10028164m.g, Thhalv10028811m.g, Thhalv10015667m.g, Thhalv10004927m.g, Thhalv10010773m.g, Thhalv10011868m.g, Thhalv10020194m.g, Thhalv10022807m.g, Thhalv10026312m.g, Thhalv10027471m.g,
Thhalv10025858m.g, Thhalv10022783m.g, Thhalv10019316m.g, Thhalv10011300m.g, Thhalv10018174m.g, Thhalv10019530m.g, Thhalv10005623m.g, Thhalv10000794m.g, Thhalv10025912m.g, Thhalv10013133m.g, Thhalv10016248m.g, Thhalv10008894m.g, Thhalv10000219m.g, Thhalv10008289m.g, Thhalv10013757m.g, Thhalv10025017m.g, Thhalv10007720m.g, Thhalv10011617m.g, Thhalv10027377m.g, Thhalv10009559m.g, Thhalv10021788m.g, Thhalv10025153m.g, Thhalv10007894m.g, Thhalv10002430m.g, Thhalv10029510m.g,
Thhalv10012001m.g, Thhalv10018009m.g, Thhalv10025323m.g, Thhalv10010506m.g, Thhalv10004808m.g, Thhalv10018278m.g, Thhalv10016947m.g, Thhalv10025072m.g, Thhalv10026658m.g, Thhalv10021199m.g, Thhalv10002397m.g, Thhalv10011724m.g, Thhalv10020346m.g, Thhalv10015865m.g, Thhalv10028593m.g, Thhalv10002293m.g, Thhalv10009585m.g, Thhalv10022002m.g, Thhalv10012490m.g, Thhalv10021537m.g, Thhalv10017189m.g, Thhalv10000996m.g, Thhalv10028148m.g, Thhalv10001717m.g, Thhalv10029081m.g,
Thhalv10010582m.g, Thhalv10014079m.g, Thhalv10024961m.g, Thhalv10012523m.g, Thhalv10014534m.g, Thhalv10013270m.g, Thhalv10018047m.g, Thhalv10008277m.g, Thhalv10005606m.g, Thhalv10026292m.g, Thhalv10001453m.g, Thhalv10002769m.g, Thhalv10011445m.g, Thhalv10023626m.g, Thhalv10011091m.g, Thhalv10012664m.g, Thhalv10007767m.g, Thhalv10023839m.g, Thhalv10020430m.g, Thhalv10003996m.g, Thhalv10028682m.g, Thhalv10022812m.g, Thhalv10009109m.g, Thhalv10024886m.g, Thhalv10003354m.g,
Thhalv10018575m.g, Thhalv10005172m.g, Thhalv10019063m.g, Thhalv10004388m.g, Thhalv10013010m.g, Thhalv10006583m.g, Thhalv10002665m.g, Thhalv10026718m.g, Thhalv10002367m.g, Thhalv10008829m.g, Thhalv10025633m.g, Thhalv10025985m.g, Thhalv10006526m.g, Thhalv10027208m.g, Thhalv10022431m.g, Thhalv10029396m.g, Thhalv10016218m.g, Thhalv10023280m.g, Thhalv10020189m.g, Thhalv10011196m.g, Thhalv10013625m.g, Thhalv10025162m.g, Thhalv10022550m.g, Thhalv10022181m.g, Thhalv10027967m.g,
Thhalv10023574m.g, Thhalv10021423m.g, Thhalv10016845m.g, Thhalv10013489m.g, Thhalv10025037m.g, Thhalv10016570m.g, Thhalv10022858m.g, Thhalv10010070m.g, Thhalv10001624m.g, Thhalv10026482m.g, Thhalv10008782m.g, Thhalv10011238m.g, Thhalv10004065m.g, Thhalv10003304m.g, Thhalv10016774m.g, Thhalv10012973m.g, Thhalv10018974m.g, Thhalv10014708m.g, Thhalv10024469m.g, Thhalv10010439m.g, Thhalv10007903m.g, Thhalv10018471m.g, Thhalv10004672m.g, Thhalv10005649m.g, Thhalv10028991m.g,
Thhalv10008995m.g, Thhalv10025944m.g, Thhalv10004402m.g, Thhalv10011562m.g, Thhalv10000775m.g, Thhalv10010024m.g, Thhalv10025371m.g, Thhalv10004104m.g, Thhalv10002396m.g, Thhalv10025341m.g, Thhalv10007209m.g, Thhalv10007790m.g, Thhalv10024634m.g, Thhalv10010055m.g, Thhalv10028644m.g, Thhalv10026281m.g, Thhalv10018559m.g, Thhalv10010551m.g, Thhalv10018852m.g, Thhalv10009231m.g, Thhalv10015063m.g, Thhalv10022960m.g, Thhalv10003920m.g, Thhalv10021307m.g, Thhalv10028328m.g,
Thhalv10016427m.g, Thhalv10001498m.g, Thhalv10018706m.g, Thhalv10001098m.g, Thhalv10006974m.g, Thhalv10010488m.g, Thhalv10026204m.g, Thhalv10022822m.g, Thhalv10001985m.g, Thhalv10018248m.g, Thhalv10021287m.g, Thhalv10015642m.g, Thhalv10016239m.g, Thhalv10013063m.g, Thhalv10007463m.g, Thhalv10009380m.g, Thhalv10026905m.g, Thhalv10001056m.g, Thhalv10000355m.g, Thhalv10018113m.g, Thhalv10016318m.g, Thhalv10020490m.g, Thhalv10011627m.g, Thhalv10027523m.g, Thhalv10023916m.g,
Thhalv10021258m.g, Thhalv10028704m.g, Thhalv10013699m.g, Thhalv10021784m.g, Thhalv10010870m.g, Thhalv10001242m.g, Thhalv10019478m.g, Thhalv10024787m.g, Thhalv10019498m.g, Thhalv10012181m.g, Thhalv10006012m.g, Thhalv10009316m.g, Thhalv10010103m.g, Thhalv10027505m.g, Thhalv10020209m.g, Thhalv10016728m.g, Thhalv10011240m.g, Thhalv10012685m.g, Thhalv10010011m.g, Thhalv10015862m.g, Thhalv10004667m.g, Thhalv10001033m.g, Thhalv10003994m.g, Thhalv10009103m.g, Thhalv10009014m.g,
Thhalv10014673m.g, Thhalv10005071m.g, Thhalv10004421m.g, Thhalv10028242m.g, Thhalv10017221m.g, Thhalv10023947m.g, Thhalv10021953m.g, Thhalv10004779m.g, Thhalv10011762m.g, Thhalv10017200m.g, Thhalv10016548m.g, Thhalv10007824m.g, Thhalv10011032m.g, Thhalv10020726m.g, Thhalv10013582m.g, Thhalv10027874m.g, Thhalv10003578m.g, Thhalv10021849m.g, Thhalv10009002m.g, Thhalv10002453m.g, Thhalv10011767m.g, Thhalv10025565m.g, Thhalv10007586m.g, Thhalv10017301m.g, Thhalv10008149m.g,
Thhalv10003510m.g, Thhalv10003357m.g, Thhalv10029513m.g, Thhalv10013409m.g, Thhalv10028042m.g, Thhalv10006172m.g, Thhalv10013792m.g, Thhalv10017708m.g, Thhalv10004012m.g, Thhalv10026760m.g, Thhalv10000645m.g, Thhalv10010873m.g, Thhalv10015688m.g, Thhalv10002561m.g, Thhalv10000714m.g, Thhalv10006824m.g, Thhalv10026962m.g, Thhalv10001912m.g, Thhalv10012623m.g, Thhalv10005485m.g, Thhalv10010719m.g, Thhalv10019007m.g, Thhalv10006543m.g, Thhalv10027369m.g, Thhalv10009426m.g,
Thhalv10026561m.g, Thhalv10018431m.g, Thhalv10015296m.g, Thhalv10019831m.g, Thhalv10029271m.g, Thhalv10000231m.g, Thhalv10027246m.g, Thhalv10010089m.g, Thhalv10022919m.g, Thhalv10005822m.g, Thhalv10001628m.g, Thhalv10026895m.g, Thhalv10026924m.g, Thhalv10016981m.g, Thhalv10000159m.g, Thhalv10002192m.g, Thhalv10001347m.g, Thhalv10008214m.g, Thhalv10020895m.g, Thhalv10015226m.g, Thhalv10002455m.g, Thhalv10010219m.g, Thhalv10026325m.g, Thhalv10008300m.g, Thhalv10004066m.g,
Thhalv10021006m.g, Thhalv10001246m.g, Thhalv10021334m.g, Thhalv10007226m.g, Thhalv10023066m.g, Thhalv10007517m.g, Thhalv10018602m.g, Thhalv10001227m.g, Thhalv10009546m.g, Thhalv10017245m.g, Thhalv10007281m.g, Thhalv10009618m.g, Thhalv10016127m.g, Thhalv10001210m.g, Thhalv10001465m.g, Thhalv10009458m.g, Thhalv10005813m.g, Thhalv10003768m.g, Thhalv10001307m.g, Thhalv10000225m.g, Thhalv10013510m.g, Thhalv10017917m.g, Thhalv10007256m.g, Thhalv10014031m.g, Thhalv10013375m.g,
Thhalv10010850m.g, Thhalv10013680m.g, Thhalv10005455m.g, Thhalv10018072m.g, Thhalv10007485m.g, Thhalv10026919m.g, Thhalv10025298m.g, Thhalv10003619m.g, Thhalv10022551m.g, Thhalv10023749m.g, Thhalv10020171m.g, Thhalv10023594m.g, Thhalv10020755m.g, Thhalv10015514m.g, Thhalv10019488m.g, Thhalv10002060m.g, Thhalv10001636m.g, Thhalv10027911m.g, Thhalv10014631m.g, Thhalv10018056m.g, Thhalv10006513m.g, Thhalv10005480m.g, Thhalv10012607m.g, Thhalv10018597m.g, Thhalv10005402m.g,
Thhalv10014636m.g, Thhalv10006192m.g, Thhalv10013818m.g, Thhalv10008271m.g, Thhalv10013640m.g, Thhalv10003597m.g, Thhalv10008216m.g, Thhalv10008856m.g, Thhalv10006285m.g, Thhalv10015070m.g, Thhalv10018334m.g, Thhalv10011137m.g, Thhalv10023904m.g, Thhalv10002057m.g, Thhalv10019372m.g, Thhalv10009774m.g, Thhalv10003482m.g, Thhalv10012519m.g, Thhalv10001334m.g, Thhalv10027992m.g, Thhalv10027027m.g, Thhalv10023716m.g, Thhalv10023552m.g, Thhalv10004848m.g, Thhalv10009489m.g,
Thhalv10022762m.g, Thhalv10005426m.g, Thhalv10020294m.g, Thhalv10006347m.g, Thhalv10002468m.g, Thhalv10001765m.g, Thhalv10024297m.g, Thhalv10015359m.g, Thhalv10006753m.g, Thhalv10002646m.g, Thhalv10016698m.g, Thhalv10006730m.g, Thhalv10020201m.g, Thhalv10015343m.g, Thhalv10020818m.g, Thhalv10013006m.g, Thhalv10015643m.g, Thhalv10009159m.g, Thhalv10012575m.g, Thhalv10027041m.g, Thhalv10018563m.g, Thhalv10011062m.g, Thhalv10015548m.g, Thhalv10002554m.g, Thhalv10006600m.g,
Thhalv10000397m.g, Thhalv10028503m.g, Thhalv10012073m.g, Thhalv10020501m.g, Thhalv10022076m.g, Thhalv10023533m.g, Thhalv10020182m.g, Thhalv10024808m.g, Thhalv10028223m.g, Thhalv10013507m.g, Thhalv10025988m.g, Thhalv10002512m.g, Thhalv10018480m.g, Thhalv10006853m.g, Thhalv10009529m.g, Thhalv10028814m.g, Thhalv10024148m.g, Thhalv10025802m.g, Thhalv10000788m.g, Thhalv10008935m.g, Thhalv10024329m.g, Thhalv10015945m.g, Thhalv10003895m.g, Thhalv10029475m.g, Thhalv10025849m.g,
Thhalv10022379m.g, Thhalv10029483m.g, Thhalv10006898m.g, Thhalv10022789m.g, Thhalv10013568m.g, Thhalv10003493m.g, Thhalv10016539m.g, Thhalv10009288m.g, Thhalv10010248m.g, Thhalv10006770m.g, Thhalv10001138m.g, Thhalv10023163m.g, Thhalv10010524m.g, Thhalv10025817m.g, Thhalv10020601m.g, Thhalv10021974m.g, Thhalv10006440m.g, Thhalv10027901m.g, Thhalv10000783m.g, Thhalv10014404m.g, Thhalv10010445m.g, Thhalv10005757m.g, Thhalv10008466m.g, Thhalv10004251m.g, Thhalv10018401m.g,
Thhalv10000129m.g, Thhalv10011530m.g, Thhalv10007042m.g, Thhalv10022429m.g, Thhalv10019978m.g, Thhalv10000320m.g, Thhalv10001613m.g, Thhalv10002375m.g, Thhalv10024496m.g, Thhalv10022101m.g, Thhalv10020344m.g, Thhalv10008865m.g, Thhalv10019690m.g, Thhalv10021442m.g, Thhalv10002761m.g, Thhalv10014671m.g, Thhalv10024728m.g, Thhalv10023538m.g, Thhalv10002572m.g, Thhalv10017359m.g, Thhalv10027801m.g, Thhalv10011486m.g, Thhalv10022756m.g, Thhalv10021347m.g, Thhalv10001900m.g,
Thhalv10023587m.g, Thhalv10020012m.g, Thhalv10003732m.g, Thhalv10024713m.g, Thhalv10009720m.g, Thhalv10009676m.g, Thhalv10007233m.g, Thhalv10018062m.g, Thhalv10016249m.g, Thhalv10026950m.g, Thhalv10015941m.g, Thhalv10029527m.g, Thhalv10000301m.g, Thhalv10024006m.g, Thhalv10025046m.g, Thhalv10005586m.g, Thhalv10008276m.g, Thhalv10028282m.g, Thhalv10004320m.g, Thhalv10003623m.g, Thhalv10020714m.g, Thhalv10009811m.g, Thhalv10006075m.g, Thhalv10019665m.g, Thhalv10005912m.g,
Thhalv10025099m.g, Thhalv10027966m.g, Thhalv10005995m.g, Thhalv10016886m.g, Thhalv10007640m.g, Thhalv10001047m.g, Thhalv10006143m.g, Thhalv10019556m.g, Thhalv10020021m.g, Thhalv10008666m.g, Thhalv10028356m.g, Thhalv10025265m.g, Thhalv10010711m.g, Thhalv10023631m.g, Thhalv10024139m.g, Thhalv10012736m.g, Thhalv10023816m.g, Thhalv10011516m.g, Thhalv10016802m.g, Thhalv10020795m.g, Thhalv10022415m.g, Thhalv10015266m.g, Thhalv10008907m.g, Thhalv10022548m.g, Thhalv10013749m.g,
Thhalv10018846m.g, Thhalv10018107m.g, Thhalv10020529m.g, Thhalv10007069m.g, Thhalv10006222m.g, Thhalv10007197m.g, Thhalv10023788m.g, Thhalv10013771m.g, Thhalv10021293m.g, Thhalv10011136m.g, Thhalv10024461m.g, Thhalv10023851m.g, Thhalv10000961m.g, Thhalv10013357m.g, Thhalv10016735m.g, Thhalv10015017m.g, Thhalv10015673m.g, Thhalv10005688m.g, Thhalv10014260m.g, Thhalv10019085m.g, Thhalv10012445m.g, Thhalv10009965m.g, Thhalv10002662m.g, Thhalv10026442m.g, Thhalv10014107m.g,
Thhalv10000003m.g, Thhalv10021104m.g, Thhalv10018106m.g, Thhalv10020288m.g, Thhalv10011777m.g, Thhalv10021803m.g, Thhalv10020736m.g, Thhalv10026112m.g, Thhalv10003963m.g, Thhalv10020884m.g, Thhalv10025774m.g, Thhalv10011683m.g, Thhalv10012739m.g, Thhalv10016011m.g, Thhalv10007432m.g, Thhalv10005608m.g, Thhalv10004102m.g, Thhalv10017012m.g, Thhalv10001991m.g, Thhalv10020920m.g, Thhalv10007648m.g, Thhalv10003726m.g, Thhalv10004255m.g, Thhalv10004737m.g, Thhalv10017018m.g,
Thhalv10024359m.g, Thhalv10016078m.g, Thhalv10025229m.g, Thhalv10024522m.g, Thhalv10004074m.g, Thhalv10025830m.g, Thhalv10017578m.g, Thhalv10027848m.g, Thhalv10000165m.g, Thhalv10006563m.g, Thhalv10007821m.g, Thhalv10006956m.g, Thhalv10001053m.g, Thhalv10017781m.g, Thhalv10017570m.g, Thhalv10006920m.g, Thhalv10022490m.g, Thhalv10020241m.g, Thhalv10006264m.g, Thhalv10009291m.g, Thhalv10015784m.g, Thhalv10027284m.g, Thhalv10027339m.g, Thhalv10016157m.g, Thhalv10018556m.g,
Thhalv10011790m.g, Thhalv10019526m.g, Thhalv10019236m.g, Thhalv10005396m.g, Thhalv10024084m.g, Thhalv10009273m.g, Thhalv10019205m.g, Thhalv10001158m.g, Thhalv10003869m.g, Thhalv10001214m.g, Thhalv10001421m.g, Thhalv10024182m.g, Thhalv10010271m.g, Thhalv10013374m.g, Thhalv10008984m.g, Thhalv10013396m.g, Thhalv10011462m.g, Thhalv10011069m.g, Thhalv10003673m.g, Thhalv10003742m.g, Thhalv10024708m.g, Thhalv10022705m.g, Thhalv10027981m.g, Thhalv10020987m.g, Thhalv10010501m.g,
Thhalv10002019m.g, Thhalv10001343m.g, Thhalv10006258m.g, Thhalv10022038m.g, Thhalv10014101m.g, Thhalv10008222m.g, Thhalv10018736m.g, Thhalv10013199m.g, Thhalv10017080m.g, Thhalv10002154m.g, Thhalv10008002m.g, Thhalv10022023m.g, Thhalv10007930m.g, Thhalv10013655m.g, Thhalv10006723m.g, Thhalv10019871m.g, Thhalv10000025m.g, Thhalv10013093m.g, Thhalv10028218m.g, Thhalv10015323m.g, Thhalv10024919m.g, Thhalv10002390m.g, Thhalv10003965m.g, Thhalv10012091m.g, Thhalv10020365m.g,
Thhalv10026263m.g, Thhalv10003118m.g, Thhalv10016391m.g, Thhalv10028563m.g, Thhalv10006818m.g, Thhalv10013605m.g, Thhalv10007950m.g, Thhalv10000330m.g, Thhalv10008529m.g, Thhalv10001044m.g, Thhalv10012897m.g, Thhalv10010353m.g, Thhalv10004711m.g, Thhalv10028143m.g, Thhalv10020119m.g, Thhalv10017534m.g, Thhalv10008464m.g, Thhalv10028854m.g, Thhalv10021478m.g, Thhalv10000293m.g, Thhalv10026340m.g, Thhalv10003313m.g, Thhalv10025383m.g, Thhalv10025333m.g, Thhalv10018684m.g,
Thhalv10022334m.g, Thhalv10010865m.g, Thhalv10016140m.g, Thhalv10017203m.g, Thhalv10029006m.g, Thhalv10029508m.g, Thhalv10017762m.g, Thhalv10003853m.g, Thhalv10012025m.g, Thhalv10005146m.g, Thhalv10026261m.g, Thhalv10002482m.g, Thhalv10004441m.g, Thhalv10028586m.g, Thhalv10017641m.g, Thhalv10016737m.g, Thhalv10003172m.g, Thhalv10023504m.g, Thhalv10027115m.g, Thhalv10001918m.g, Thhalv10024464m.g, Thhalv10007855m.g, Thhalv10001585m.g, Thhalv10021130m.g, Thhalv10022417m.g,
Thhalv10016216m.g, Thhalv10011581m.g, Thhalv10029404m.g, Thhalv10028273m.g, Thhalv10027492m.g, Thhalv10010319m.g, Thhalv10025544m.g, Thhalv10001105m.g, Thhalv10005555m.g, Thhalv10022239m.g, Thhalv10021779m.g, Thhalv10007283m.g, Thhalv10001587m.g, Thhalv10004692m.g, Thhalv10004354m.g, Thhalv10024546m.g, Thhalv10026145m.g, Thhalv10012534m.g, Thhalv10005737m.g, Thhalv10019988m.g, Thhalv10001245m.g, Thhalv10008835m.g, Thhalv10000862m.g, Thhalv10004837m.g, Thhalv10009008m.g,
Thhalv10006508m.g, Thhalv10000915m.g, Thhalv10003749m.g, Thhalv10004310m.g, Thhalv10001431m.g, Thhalv10000574m.g, Thhalv10006539m.g, Thhalv10022594m.g, Thhalv10015467m.g, Thhalv10003378m.g, Thhalv10002775m.g, Thhalv10006814m.g, Thhalv10011926m.g, Thhalv10016893m.g, Thhalv10023436m.g, Thhalv10018398m.g, Thhalv10016459m.g, Thhalv10007875m.g, Thhalv10024890m.g, Thhalv10026656m.g, Thhalv10016308m.g, Thhalv10028049m.g, Thhalv10001134m.g, Thhalv10011512m.g, Thhalv10006162m.g,
Thhalv10005101m.g, Thhalv10001337m.g, Thhalv10018535m.g, Thhalv10026722m.g, Thhalv10024656m.g, Thhalv10026163m.g, Thhalv10026040m.g, Thhalv10029535m.g, Thhalv10016715m.g, Thhalv10013423m.g, Thhalv10016779m.g, Thhalv10006302m.g, Thhalv10024783m.g, Thhalv10014259m.g, Thhalv10021213m.g, Thhalv10001544m.g, Thhalv10000039m.g, Thhalv10004020m.g, Thhalv10001157m.g, Thhalv10028136m.g, Thhalv10009615m.g, Thhalv10018101m.g, Thhalv10001126m.g, Thhalv10021853m.g, Thhalv10009111m.g,
Thhalv10020563m.g, Thhalv10002556m.g, Thhalv10026790m.g, Thhalv10006891m.g, Thhalv10027630m.g, Thhalv10014030m.g, Thhalv10001645m.g, Thhalv10018475m.g, Thhalv10022932m.g, Thhalv10010203m.g, Thhalv10026028m.g, Thhalv10029075m.g, Thhalv10029169m.g, Thhalv10018110m.g, Thhalv10026505m.g, Thhalv10005357m.g, Thhalv10012582m.g, Thhalv10026584m.g, Thhalv10028990m.g, Thhalv10010901m.g, Thhalv10012064m.g, Thhalv10017613m.g, Thhalv10027289m.g, Thhalv10003859m.g, Thhalv10006838m.g,
Thhalv10003137m.g, Thhalv10028153m.g, Thhalv10014766m.g, Thhalv10014471m.g, Thhalv10021648m.g, Thhalv10015821m.g, Thhalv10028723m.g, Thhalv10022630m.g, Thhalv10023387m.g, Thhalv10006223m.g, Thhalv10020551m.g, Thhalv10006362m.g, Thhalv10019788m.g, Thhalv10022291m.g, Thhalv10005020m.g, Thhalv10011035m.g, Thhalv10026095m.g, Thhalv10003816m.g, Thhalv10014348m.g, Thhalv10024296m.g, Thhalv10007136m.g, Thhalv10005795m.g, Thhalv10028618m.g, Thhalv10026604m.g, Thhalv10016745m.g

Regulon: Thhalv10005482m.g targets
